AGORA2 Timonella senegalensis JC301: ROS detoxification
Organism: Timonella senegalensis JC301
3 reactions and 5 genes.

reaction | equation | compartment | EC | gene rule | PMID
SPODM: Superoxide Dismutase | 2 H+ + 2 superoxide → Hydrogen peroxide + O2 | cytosol | 1.15.1.1 | HGSM_RS05980 | -
THIORDXi: hydrogen peroxide reductase (thioredoxin) | Hydrogen peroxide + Reduced thioredoxin → 2 H2O + Oxidized thioredoxin | cytosol | 1.11.1.7 | HGSM_RS11795 or HGSM_RS09045 or HGSM_RS03495 | -
r0010: Hydrogen-Peroxide:Hydrogen-Peroxide Oxidoreductase Ec:1.11.1.6 | 2 Hydrogen peroxide → 2 H2O + O2 | cytosol | 1.11.1.6 | HGSM_RS10495 | -